Degradation of flavonoids - Ectopseudomonas oleovorans
KEGG pathway ppse00946
Organism: Ectopseudomonas oleovorans (Prokaryotes > Bacteria > other Gammaproteobacteria > Ectopseudomonas)
Derived from the reference map by orthology, which does not show that the pathway is active here.
Class: Metabolism > Biosynthesis of other secondary metabolites

## Reactions
* Daidzin => Daidzein. Daidzin + H2O <=> Daidzein + beta-D-Glucose (R13051, EC 3.2.1.21). Catalysed by beta-glucosidase: bglX (BN5_1219).
* Genistin => Genistein. Genistin + H2O <=> Genistein + beta-D-Glucose (R13052, EC 3.2.1.21). Catalysed by beta-glucosidase: bglX.
* Isoquercitrin => Quercetin. Isoquercitrin + H2O <=> Quercetin + beta-D-Glucose (R13065, EC 3.2.1.21). Catalysed by beta-glucosidase: bglX.
* Naringenin 7-O-beta-D-glucoside => Naringenin. Naringenin 7-O-beta-D-glucoside + H2O <=> Naringenin + beta-D-Glucose (R13081, EC 3.2.1.21). Catalysed by beta-glucosidase: bglX.
